5-phospho-alpha-D-ribose 1-diphosphate biosynthesis in Campylobacter corcagiensis

Class: Metabolic intermediate biosynthesis. Proteins placed by automatic annotation (unreviewed entries).

Sub-pathway: 5-phospho-alpha-D-ribose 1-diphosphate from D-ribose 5-phosphate (route I)
Step 1 of 1: ribose-phosphate diphosphokinase (EC 2.7.6.1). Genes: prs (IMC76_01365, A0A7M1LG06)
  D-ribose 5-phosphate + ATP = 5-phospho-alpha-D-ribose 1-diphosphate + AMP + H(+) [RHEA:15609]
